A KEGG organism pathway
Organism: Sardina pilchardus (sardine) (Eukaryotes > Animals > Fishes > other Teleostei)
The steps and any description are KEGG's general ones. This genome's genes are matched to them by orthology.

Interactions and regulation (reference wiring, genes placed by orthology)
- Key: -> activation, -| inhibition, => induced expression, =| repressed expression, --- binding, -+- dissociation, ..> indirect effect, -/- lost interaction, ... state change.
- 3',5'-Cyclic AMP -> rapgef2a/rapgef2b; prkacbb/prkacaa/prkacba
- rapgef2a/rapgef2b -> hrasa group (hrasa, kras, nras, rras, rras2, mrasb, 134095511 [HRAS], 134062156 [KRAS], zgc:55558, 134070813 [MRAS])
- hrasa group -> braf; raf1a/raf1b; araf
- hrasa group is linked to map3k1 (relation type not given)
- araf -> map2k1; map2k2a/134063641 [MAP2K2] (phosphorylation)
- map2k2a/134063641 [MAP2K2] phosphorylates mapk3/mapk1
- mapk3/mapk1 --- lamtor3
- mapk3/mapk1 phosphorylates mapta/maptb, stmn1b/134072820 [STMN1], mknk1/mknk2b, rps6ka2 group (rps6ka2, rps6ka3b, rps6ka1, rps6kal, 134080618 [RPS6KA]), elk1, elk4 and myca/mycb
- lamtor3 --- map2k1; map2k2a/134063641 [MAP2K2]
- map2k1 phosphorylates mapk3/mapk1
- rps6ka2 group phosphorylates atf4b/atf4a
- mknk1/mknk2b phosphorylates atf4b/atf4a
- raf1a/raf1b phosphorylates map2k1 and map2k2a/134063641 [MAP2K2]
- braf phosphorylates map2k1 and map2k2a/134063641 [MAP2K2]
- map3k1 phosphorylates ikbkb group (ikbkb, ikbkg, 134063768 [IKBKA], 134064202 [IKBKA], 134070103 [IKBKA]), map2k4b/map2k4a, map2k1 and map2k2a/134063641 [MAP2K2]
- ikbkb group ..> nfkb1/nfkb2/rela
- map2k4b/map2k4a --- mapk8ip3; crk/crkl/134080084 [CRK]; flna; arrb2b/arrb2a/arrb1
- map2k4b/map2k4a phosphorylates mapk8a group (mapk8a, mapk8b, mapk9, mapk10, 134068406 [JNK])
- mapk8ip3 --- map3k1
- mapk8a group --- mapk8ip3; crk/crkl/134080084 [CRK]
- mapk8a group phosphorylates june group (june, jun, fosaa, fosab, 134070102 [JUN], 134097305 [FOS]), jund, elk1 and tp53/134059443 [TP53]
- mapk8a group -| nfatc1/134082571 [NFATC1]; nfatc3b/nfatc3a (phosphorylation)
- prkacbb/prkacaa/prkacba phosphorylates rap1aa/rap1b/134092357 [RAP1A]
- rap1aa/rap1b/134092357 [RAP1A] -> braf
- Diacylglycerol -> prkcab group (prkcab, prkcaa, prkcg, 134077170 [PRKCB], 134080754 [PRKCB]); prkacbb/prkacaa/prkacba
- prkcab group phosphorylates hrasa group and raf1a/raf1b
- cacna1aa group (cacna1aa, cacna1ab, cacna1ba, cacna1bb, cacna1c, cacna1db, cacna1da, cacna1fb, cacna1fa, cacna1g, cacna1ia, cacna1sa, cacna2d1a, cacna2d2a, cacna2d3a, cacna2d3, cacna2d4b, cacnb1, cacng1b, cacng1a, cacng2a, cacng4b, cacng4a, cacng5a, cacng6a, cacng6b, cacng7a, cacng7b, cacng8a, cacng8b, 134079069 [CACNA1I], 134087140 [CACNA1S], 134094268 [CACNA2D1], 134092470 [CACNA2D2], 134062060 [CACNA2D4], 134066506 [CACNB2], 134075805 [CACNG2], 134077171 [CACNG3], 134076862 [CACNG5]) is linked to rasgrf1/rasgrf2a/rasgrf2b and rasgrp4 group (rasgrp4, rasgrp2, rasgrp3, 134067770 [RASGRP1], 134059980 [RASGRP2]) via Calcium cation
- rasgrp4 group -> hrasa group
- rasgrf1/rasgrf2a/rasgrf2b -> hrasa group
- egf group (egf, tgfa, fgf1a, fgf2, fgf8a, fgf16, fgf18a, fgf20b, fgf8b, fgf10b, fgf5, fgf17, fgf6a, fgf4, fgf3, fgf24, fgf7, fgf10a, fgf20a, fgf22, fgf19, fgf21, ngfa, ngfb, bdnf, ntf3, igf1, igf2b, pdgfba, pdgfc, pdgfd, kitlgb, kitlga, vegfaa, vegfab, pgfb, vegfd, vegfc, hgfb, angpt1, angpt2a, angpt2b, efna2a, efna1a, efna3a, efna3b, efna1b, efna5b, efna5a, gdnfa, gdnfb, nrtn, 134079605 [FGF1], 134080448 [FGF], 134079797 [INS], 134095408 [IGF2], 134076536 [PDGFA], 134080392 [VEGFC_D], 134083321 [ANGPT1], si:dkey-246i14.3, 134102322 [EFNA], 134101596 [NRTN], 134102156 [ARTN], 134079237 [PSPN]) -> egfra group (egfra, erbb2, erbb3b, erbb3a, fgfr1a, fgfr1b, fgfr2, fgfr3, fgfr4, ngfrb, nradd, ngfra, ntrk1, ntrk2a, ntrk2b, insra, insrb, igf1ra, pdgfra, pdgfrb, csf1rb, csf1ra, kitb, kita, flt3, flt1, kdrl, flt4, kdr, met, tek, epha2b, epha2a, ret, 134066455 [EGFR], 134070949 [ERBB4], 134078119 [ERBB4], 134080443 [FGFR2], 134068734 [IGF1R], 134080394 [PDGFRB])
- gna12a group (gna12a, gng12b, 134089308 [GNA12], 134070659 [GNG12]) -> rasa2
- rasa2 -| hrasa group
- sos2/134095632 [SOS] --- grb2b/grb2a
- sos2/134095632 [SOS] -> hrasa group
- grb2b/grb2a --- egfra group
- nf1a/134080755 [NF1] -| hrasa group
- rasa1a/rasa1b -| hrasa group
- ptprr group (ptprr, ptpn5, dusp3a, 134076065 [DUSP3]) -| mapk3/mapk1 (dephosphorylation)
- dusp1 group (dusp1, dusp16, dusp2, dusp7, dusp5, dusp8a, dusp4, dusp10, 134087488 [DUSP2S], 134095621 [DUSP2S]) -| mapk3/mapk1 (dephosphorylation)
- hspa8b group (hspa8b, 134092736 [HSPA1_6_8], 134092744 [HSPA1_6_8], 134092750 [HSPA1_6_8], 134092773 [HSPA1_6_8]) -| mapk8a group
- ppp3ca group (ppp3ca, ppp3cca, ppp3cb, ppp3ccb, ppp3r1a, ppp3r1b, 134059981 [PPP3C]) dephosphorylates nfatc1/134082571 [NFATC1] and nfatc3b/nfatc3a
- the complex of elk4 + elk1 => fosaa/fosab/134097305 [FOS]
- rac1a group (rac1a, cdc42l, cdc42, rac2, rac3b, rac3a, 134076817 [RAC1], 134072401 [CDC42], 134088048 [CDC42]) -> map3k1; pak1/pak2a/pak2b
- pak1/pak2a/pak2b phosphorylates map3k2/map3k22/map3k3
- 134071219 [MAP4K4]/134079225 [MAP4K4] phosphorylates map3k1
- map4k3b/map4k3a phosphorylates map3k1
- map3k9/map3k10/map3k21 phosphorylates map2k7
- map2k7 --- mapk8ip3
- map2k7 phosphorylates mapk8a group
- map3k8 phosphorylates map3k14a/map3k14b, ikbkb group, map2k1 and map2k2a/134063641 [MAP2K2]
- map3k14a/map3k14b ..> nfkb1/nfkb2/rela
- map3k14a/map3k14b phosphorylates ikbkb group
- ppm1aa group (ppm1aa, ppm1nb, ppm1ab, ppm1na) -| map2k6/134076749 [MAP2K6]; map2k7; map2k4b/map2k4a (dephosphorylation)
- map2k6/134076749 [MAP2K6] phosphorylates mapk11 group (mapk11, mapk14a, mapk13, zgc:171775, 134092499 [P38], 134094088 [P38])
- mapk11 group phosphorylates atf2, elk1, tp53/134059443 [TP53], elk4, ddit3, mef2cb/mef2ca, mapkapk5, mapkapk2a/mapkapk3/134087076 [MAPKAPK2], rps6ka5/134080091 [RPS6KA4]/134080094 [RPS6KA4] and cdc25b
- rps6ka5/134080091 [RPS6KA4]/134080094 [RPS6KA4] phosphorylates atf4b/atf4a
- mapkapk2a/mapkapk3/134087076 [MAPKAPK2] phosphorylates hspb1 and atf4b/atf4a
- mapkapk5 phosphorylates hspb1
- mapk8ip1a/mapk8ip1b --- mapk8a group; map2k7; 134059589 [MAP3K11]
- 134059589 [MAP3K11] --- mapk8ip3
- 134059589 [MAP3K11] phosphorylates map2k7
- dusp16 group (dusp16, dusp2, dusp7, dusp5, dusp8a, dusp4, dusp10, 134087488 [DUSP2S], 134095621 [DUSP2S]) -| mapk8a group; mapk11 group (dephosphorylation)
- mecom -| mapk8a group
- 134072639 [TNF] -> tnfrsf1a
- tnfrsf1a is linked to tradd (relation type not given)
- tradd -> traf2b/134089520 [TRAF2]/134100663 [TRAF2]
- tradd -> casp3a (indirect effect)
- casp3a -> stk3/134091920 [STK4]/134082662 [STK3]; pak1/pak2a/pak2b; map3k1
- traf2b/134089520 [TRAF2]/134100663 [TRAF2] -> map4k2/map4k6; map3k5/si:ch211-1i11.3; map3k1; tab1
- tab1 -> map3k7
- map3k7 phosphorylates map3k14a/map3k14b, ikbkb group, map2k6/134076749 [MAP2K6] and nlk1/nlk2
- map3k5/si:ch211-1i11.3 phosphorylates map2k6/134076749 [MAP2K6]
- il1b/134101127 [IL1B] -> 134072356 [IL1R1] group (134072356 [IL1R1], 134079226 [IL1R1], 134080681 [IL1R1], 134099631 [IL1RAP])
- 134072356 [IL1R1] group -> myd88
- myd88 -> irak1/irak4
- irak1/irak4 -> traf6 (indirect effect)
- traf6 --- tab1
- faslg -> fas
- fas -> daxx
- daxx -> map3k5/si:ch211-1i11.3
- tgfb1b group (tgfb1b, tgfb5, tgfb2, tgfb3, 134099038 [TGFB1], 134097928 [TGFB3]) -> tgfbr2l group (tgfbr2l, tgfbr2b, tgfbr1b, 134072736 [TGFBR2], 134072702 [TGFBR1])
- tgfbr2l group -> daxx
- map3k12/map3k13 phosphorylates map2k7
- map3k20a/134071181 [ZAK] phosphorylates map2k7
- akt3a group (akt3a, akt1, akt3b, akt2, 134097312 [AKT]) -| map3k5/si:ch211-1i11.3; map2k4b/map2k4a (phosphorylation)
- ptprr group -| mapk8a group; mapk11 group (dephosphorylation)
- gadd45ga group (gadd45ga, gadd45gb.1, gadd45ab, gadd45bb, 134102530 [GADD45]) -> map3k4
- map3k4 -> map2k6/134076749 [MAP2K6] (phosphorylation)
- tab2 --- traf6
- tab2 -> map3k7
- ecsit --- traf6
- taok2b group (taok2b, taok1b, taok3a, taok1a, 134070342 [TAO]) -> map2k6/134076749 [MAP2K6] (phosphorylation)
- ppm1bb/ppm1ba -| map3k7 (dephosphorylation)
- ppp5c -| map3k5/si:ch211-1i11.3 (dephosphorylation)
- map2k5 phosphorylates mapk7
- mapk7 phosphorylates nr4a1

Genes
- casp3a (134067892): caspase-3a [K02187; EC 3.4.22.56]
- daxx (134072326): death-associated protein 6 [K02308]
- nfkb1 (134069362): nuclear factor NF-kappa-B p105 subunit [K02580]
- ngfa (134087803): nerve growth factor, beta [K02582]
- ngfb (134092391): nerve growth factor, beta [K02582]
- ngfrb (134076185): (RefSeq) nerve growth factor receptor b [K02583]
- nradd (134076431): (RefSeq) tumor necrosis factor receptor superfamily member 16 [K02583]
- ngfra (134077480): (RefSeq) tumor necrosis factor receptor superfamily member 16 [K02583]
- prkcab (134076859): (RefSeq) protein kinase C alpha type isoform X1 [K02677; EC 2.7.11.13]
- prkcaa (134093402): (RefSeq) protein kinase C, alpha, a [K02677; EC 2.7.11.13]
- hrasa (134094127): GTPase HRas [K02833]
- 134095511: GTPase HRas [K02833]
- sos2 (134067724): son of sevenless [K03099]
- 134095632: son of sevenless [K03099]
- 134072639: tumor necrosis factor-like [K03156]
- tnfrsf1a (134082672): (RefSeq) tumor necrosis factor receptor superfamily member 1A isoform X1 [K03158]
- tradd (134095940): tumor necrosis factor receptor type 1-associated DEATH domain protein [K03171]
- 134089520: TNF receptor-associated factor 2-like [K03173; EC 2.3.2.27]
- 134100663: TNF receptor-associated factor 2 [K03173; EC 2.3.2.27]
- traf2b (134101088): (RefSeq) TNF receptor-associated factor 2 isoform X1 [K03173; EC 2.3.2.27]
- traf6 (134093740): TNF receptor-associated factor 6 [K03175; EC 2.3.2.27]
- ntrk1 (134082786): (RefSeq) high affinity nerve growth factor receptor isoform X1 [K03176; EC 2.7.10.1]
- hspa8b (134066459): heat shock protein family A (Hsp70) member 8b [K03283]
- 134092736: heat shock 70 kDa protein-like [K03283]
- 134092744: heat shock 70 kDa protein-like [K03283]
- 134092750: heat shock 70 kDa protein-like [K03283]
- 134092773: heat shock 70 kDa protein-like [K03283]
- cacna1aa (134075867): voltage-dependent calcium channel P/Q type alpha-1A [K04344]
- cacna1ab (134078978): voltage-dependent calcium channel P/Q type alpha-1A [K04344]
- prkacbb (134074172): (RefSeq) protein kinase, cAMP-dependent, catalytic, beta b isoform X1 [K04345; EC 2.7.11.11]
- prkacaa (134077568): (RefSeq) protein kinase, cAMP-dependent, catalytic, alpha, genome duplicate a isoform X1 [K04345; EC 2.7.11.11]
- prkacba (134101807): (RefSeq) protein kinase, cAMP-dependent, catalytic, beta a isoform X1 [K04345; EC 2.7.11.11]
- gna12a (134077374): guanine nucleotide-binding protein subunit alpha-12 [K04346]
- 134089308: guanine nucleotide-binding protein subunit alpha-12 [K04346]
- 134070659: guanine nucleotide-binding protein G(I)/G(S)/G(O) subunit gamma-12 [K04347]
- gng12b (134101655): guanine nucleotide-binding protein G(I)/G(S)/G(O) subunit gamma-12 [K04347]
- 134059981: serine/threonine-protein phosphatase 2B catalytic subunit [K04348; EC 3.1.3.16]
- ppp3ca (134079542): serine/threonine-protein phosphatase 2B catalytic subunit [K04348; EC 3.1.3.16]
- ppp3cca (134088937): serine/threonine-protein phosphatase 2B catalytic subunit [K04348; EC 3.1.3.16]
- ppp3cb (134095775): serine/threonine-protein phosphatase 2B catalytic subunit [K04348; EC 3.1.3.16]
- ppp3ccb (134100364): serine/threonine-protein phosphatase 2B catalytic subunit [K04348; EC 3.1.3.16]
- rasgrf1 (134094647): Ras-specific guanine nucleotide-releasing factor 1 [K04349]
- 134067770: RAS guanyl-releasing protein 1 [K04350]
- rasgrp4 (134099685): RAS guanyl-releasing protein 1 [K04350]
- rasa1a (134089001): Ras GTPase-activating protein 1 [K04352]
- rasa1b (134100897): Ras GTPase-activating protein 1 [K04352]
- rap1aa (134087343): Ras-related protein Rap-1A [K04353]
- 134092357: Ras-related protein Rap-1A [K04353]
- bdnf (134068875): brain-derived neurotrophic factor [K04355]
- ntf3 (134062382): neurotrophin 3 [K04356]
- egf (134096174): epidermal growth factor [K04357]
- fgf8a (134063794): fibroblast growth factor [K04358]
- fgf16 (134068459): fibroblast growth factor [K04358]
- fgf18a (134068762): fibroblast growth factor [K04358]
- fgf20b (134068939): fibroblast growth factor [K04358]
- fgf8b (134078348): fibroblast growth factor [K04358]
- 134080448: fibroblast growth factor [K04358]
- fgf10b (134089436): fibroblast growth factor [K04358]
- fgf5 (134089454): fibroblast growth factor [K04358]
- fgf17 (134089698): fibroblast growth factor [K04358]
- fgf6a (134093519): fibroblast growth factor [K04358]
- fgf4 (134094310): fibroblast growth factor [K04358]
- fgf3 (134094508): fibroblast growth factor [K04358]
- fgf24 (134095535): fibroblast growth factor [K04358]
- fgf7 (134095989): fibroblast growth factor [K04358]
- fgf10a (134100888): fibroblast growth factor [K04358]
- fgf20a (134101754): fibroblast growth factor [K04358]
- fgf22 (134102167): fibroblast growth factor [K04358]
- 134076536: platelet-derived growth factor subunit A-like [K04359]
- ntrk2a (134089218): (RefSeq) neurotrophic tyrosine kinase, receptor, type 2a isoform X1 [K04360; EC 2.7.10.1]
- ntrk2b (134100932): (RefSeq) LOW QUALITY PROTEIN: neurotrophic tyrosine kinase, receptor, type 2b [K04360; EC 2.7.10.1]
- 134066455: epidermal growth factor receptor-like isoform X1 [K04361; EC 2.7.10.1]
- egfra (134073125): (RefSeq) epidermal growth factor receptor [K04361; EC 2.7.10.1]
- fgfr1a (134088551): (RefSeq) fibroblast growth factor receptor 1-A isoform X1 [K04362; EC 2.7.10.1]
- fgfr1b (134100610): (RefSeq) fibroblast growth factor receptor 1b isoform X1 [K04362; EC 2.7.10.1]
- pdgfra (134102833): (RefSeq) platelet-derived growth factor receptor alpha [K04363; EC 2.7.10.1]
- grb2b (134076843): growth factor receptor-bound protein 2 [K04364]
- grb2a (134094342): growth factor receptor-bound protein 2 [K04364]
- braf (134061844): (RefSeq) serine/threonine-protein kinase B-raf isoform X1 [K04365; EC 2.7.11.1]
- raf1a (134087479): (RefSeq) raf-1 proto-oncogene, serine/threonine kinase a isoform X1 [K04366; EC 2.7.11.1]
- raf1b (134091992): (RefSeq) RAF proto-oncogene serine/threonine-protein kinase isoform X1 [K04366; EC 2.7.11.1]
- map2k1 (134093645): (RefSeq) dual specificity mitogen-activated protein kinase kinase 1 [K04368; EC 2.7.12.2]
- 134063641: dual specificity mitogen-activated protein kinase kinase 2-like [K04369; EC 2.7.12.2]
- map2k2a (134101865): (RefSeq) dual specificity mitogen-activated protein kinase kinase 2a [K04369; EC 2.7.12.2]
- lamtor3 (134067867): ragulator complex protein LAMTOR3 [K04370]
- mapk3 (134070367): (RefSeq) mitogen-activated protein kinase 3 [K04371; EC 2.7.11.24]
- mapk1 (134088672): (RefSeq) mitogen-activated protein kinase 1 [K04371; EC 2.7.11.24]
- mknk1 (134102052): (RefSeq) MAP kinase-interacting serine/threonine-protein kinase 1 [K04372; EC 2.7.11.1]
- mknk2b (134102274): (RefSeq) MAP kinase-interacting serine/threonine-protein kinase 2b [K04372; EC 2.7.11.1]
- rps6ka2 (134064305): (RefSeq) ribosomal protein S6 kinase alpha-2 [K04373; EC 2.7.11.1]
- rps6ka3b (134066231): (RefSeq) ribosomal protein S6 kinase alpha-3 isoform X1 [K04373; EC 2.7.11.1]
- rps6ka1 (134067376): (RefSeq) ribosomal protein S6 kinase alpha-1 isoform X1 [K04373; EC 2.7.11.1]
- rps6kal (134069478): (RefSeq) ribosomal protein S6 kinase alpha-6 [K04373; EC 2.7.11.1]
- 134080618: ribosomal protein S6 kinase alpha-3-like [K04373; EC 2.7.11.1]
- atf4b (134076490): cyclic AMP-dependent transcription factor ATF-4 [K04374]
- atf4a (134093788): cyclic AMP-dependent transcription factor ATF-4 [K04374]
- elk1 (134087727): ETS domain-containing protein Elk-1 [K04375]
- elk4 (134093063): ETS domain-containing protein Elk-4 [K04376]
- myca (134066071): (RefSeq) transcriptional regulator Myc-A [K04377]
- mycb (134069871): (RefSeq) transcriptional regulator Myc-B [K04377]
- fosaa (134068039): proto-oncogene protein c-fos [K04379]
- fosab (134097304): proto-oncogene protein c-fos [K04379]
- 134097305: proto-oncogene protein c-fos [K04379]
- mapta (134069902): (RefSeq) microtubule-associated protein tau [K04380]
- maptb (134076508): (RefSeq) microtubule-associated protein tau isoform X1 [K04380]
- 134072820: stathmin-like [K04381]
- stmn1b (134083114): (RefSeq) stathmin 1b [K04381]
- 134072356: interleukin-1 receptor type 1-like [K04386]
- 134079226: uncharacterized protein LOC134079226 isoform X1 [K04386]
- 134080681: interleukin-1 receptor type 1-like [K04386]
- 134072736: TGF-beta receptor type-2-like [K04388; EC 2.7.11.30]
- tgfbr2l (134078109): (RefSeq) TGF-beta receptor type-2 [K04388; EC 2.7.11.30]
- tgfbr2b (134082549): (RefSeq) TGF-beta receptor type-2 [K04388; EC 2.7.11.30]
- faslg (134102612): (RefSeq) tumor necrosis factor ligand superfamily member 6 [K04389]
- fas (134064014): (RefSeq) tumor necrosis factor receptor superfamily member 6 [K04390]
- rac1a (134070708): Ras-related C3 botulinum toxin substrate 1 [K04392]
- 134076817: Ras-related C3 botulinum toxin substrate 1 [K04392]
- 134072401: cell division control protein 42 [K04393]
- cdc42l (134082437): cell division control protein 42 [K04393]
- 134088048: cell division control protein 42 [K04393]
- cdc42 (134093079): cell division control protein 42 [K04393]
- gadd45ga (134059691): growth arrest and DNA-damage-inducible protein [K04402]
- gadd45gb.1 (134100876): growth arrest and DNA-damage-inducible protein [K04402]
- gadd45ab (134101653): growth arrest and DNA-damage-inducible protein [K04402]
- gadd45bb (134102358): growth arrest and DNA-damage-inducible protein [K04402]
- 134102530: growth arrest and DNA-damage-inducible protein [K04402]
- tab1 (134093895): TAK1-binding protein 1 [K04403]
- tab2 (134097580): TAK1-binding protein 2 [K04404]
- ecsit (134059378): evolutionarily conserved signaling intermediate in Toll pathway [K04405]
- map4k3b (134064145): (RefSeq) mitogen-activated protein kinase kinase kinase kinase 3 isoform X1 [K04406; EC 2.7.11.1]
- map4k3a (134095563): (RefSeq) mitogen-activated protein kinase kinase kinase kinase 3 [K04406; EC 2.7.11.1]
- 134071219: mitogen-activated protein kinase kinase kinase kinase 4-like isoform X1 [K04407; EC 2.7.11.1]
- 134079225: mitogen-activated protein kinase kinase kinase kinase 4 isoform X1 [K04407; EC 2.7.11.1]
- pak1 (134099062): (RefSeq) serine/threonine-protein kinase PAK 1 [K04409; EC 2.7.11.1]
- pak2a (134071336): (RefSeq) serine/threonine-protein kinase PAK 2a [K04410; EC 2.7.11.1]
- pak2b (134101740): (RefSeq) serine/threonine-protein kinase PAK 2b isoform X1 [K04410; EC 2.7.11.1]
- 134091920: serine/threonine-protein kinase 3/4-like [K04411]
- stk3 (134072577): (RefSeq) serine/threonine-protein kinase 3 [K04412]
- 134082662: serine/threonine-protein kinase 3-like [K04412]
- map4k2 (134060096): (RefSeq) mitogen-activated protein kinase kinase kinase kinase 2 [K04414; EC 2.7.11.1]
- map4k6 (134080484): (RefSeq) mitogen-activated protein kinase kinase kinase kinase 6 isoform X1 [K04414; EC 2.7.11.1]
- map3k8 (134066292): (RefSeq) mitogen-activated protein kinase kinase kinase 8 [K04415; EC 2.7.11.25]
- map3k1 (134101330): (RefSeq) mitogen-activated protein kinase kinase kinase 1 [K04416; EC 2.7.11.25]
- map3k9 (134067124): (RefSeq) mitogen-activated protein kinase kinase kinase 9 [K04417; EC 2.7.11.25]
- map3k10 (134099571): (RefSeq) mitogen-activated protein kinase kinase kinase 10 [K04418; EC 2.7.11.25]
- 134059589: mitogen-activated protein kinase kinase kinase 11 [K04419; EC 2.7.11.25]
- map3k2 (134071061): (RefSeq) mitogen-activated protein kinase kinase kinase 2 isoform X1 [K04420; EC 2.7.11.25]
- map3k22 (134066609): (RefSeq) mitogen-activated protein kinase kinase kinase 22 [K04421; EC 2.7.11.25]
- map3k3 (134077469): (RefSeq) mitogen-activated protein kinase kinase kinase 3 isoform X1 [K04421; EC 2.7.11.25]
- map3k13 (134078771): (RefSeq) mitogen-activated protein kinase kinase kinase 13 [K04422; EC 2.7.11.25]
- map3k12 (134092264): (RefSeq) mitogen-activated protein kinase kinase kinase 12 [K04423; EC 2.7.11.25]
- 134071181: protein kinase Npk [K04424; EC 2.7.11.25]
- map3k20a (134078136): (RefSeq) mitogen-activated protein kinase kinase kinase 20 isoform X1 [K04424; EC 2.7.11.25]
- si:ch211-1i11.3 (134083150): (RefSeq) mitogen-activated protein kinase kinase kinase 5 [K04426; EC 2.7.11.25]
- map3k5 (134098564): (RefSeq) mitogen-activated protein kinase kinase kinase 5 [K04426; EC 2.7.11.25]
- map3k7 (134098181): (RefSeq) mitogen-activated protein kinase kinase kinase 7 isoform X1 [K04427; EC 2.7.11.25]
- map3k4 (134063652): (RefSeq) mitogen-activated protein kinase kinase kinase 4 isoform X1 [K04428; EC 2.7.11.25]
- 134070342: serine/threonine-protein kinase TAO2-like [K04429; EC 2.7.11.1]
- taok2b (134077134): (RefSeq) serine/threonine-protein kinase TAO2 [K04429; EC 2.7.11.1]
- taok1b (134080559): (RefSeq) serine/threonine-protein kinase TAO1 [K04429; EC 2.7.11.1]
- taok3a (134088510): (RefSeq) serine/threonine-protein kinase TAO3 isoform X1 [K04429; EC 2.7.11.1]
- taok1a (134099298): (RefSeq) serine/threonine-protein kinase TAO1 [K04429; EC 2.7.11.1]
- map2k4b (134069811): (RefSeq) dual specificity mitogen-activated protein kinase kinase 4b isoform X1 [K04430; EC 2.7.12.2]
- map2k4a (134076802): (RefSeq) dual specificity mitogen-activated protein kinase kinase 4a isoform X1 [K04430; EC 2.7.12.2]
- map2k7 (134082332): (RefSeq) dual specificity mitogen-activated protein kinase kinase 7 isoform X1 [K04431; EC 2.7.12.2]
- map2k6 (134069816): (RefSeq) dual specificity mitogen-activated protein kinase kinase 6 [K04433; EC 2.7.12.2]
- 134076749: dual specificity mitogen-activated protein kinase kinase 6-like [K04433; EC 2.7.12.2]
- mapk8ip1a (134094675): mitogen-activated protein kinase 8 interacting protein 1 [K04434]
- mapk8ip1b (134096247): mitogen-activated protein kinase 8 interacting protein 1 [K04434]
- mapk8ip3 (134076553): mitogen-activated protein kinase 8 interacting protein 3 [K04436]
- flna (134087263): (RefSeq) filamin-A isoform X1 [K04437]
- 134080084: C-crk adapter molecule crk [K04438]
- crk (134099511): C-crk adapter molecule crk [K04438]
- crkl (134100651): C-crk adapter molecule crk [K04438]
- arrb2b (134059934): beta-arrestin [K04439]
- arrb2a (134080468): beta-arrestin [K04439]
- arrb1 (134099863): beta-arrestin [K04439]
- mapk8a (134063932): (RefSeq) mitogen-activated protein kinase 8 [K04440; EC 2.7.11.24]
- 134068406: mitogen-activated protein kinase 9-like isoform X1 [K04440; EC 2.7.11.24]
- mapk8b (134076321): (RefSeq) mitogen-activated protein kinase 8 isoform X1 [K04440; EC 2.7.11.24]
- mapk9 (134080378): (RefSeq) mitogen-activated protein kinase 9 isoform X1 [K04440; EC 2.7.11.24]
- mapk10 (134100872): (RefSeq) mitogen-activated protein kinase 10 isoform X1 [K04440; EC 2.7.11.24]
- mapk11 (134062539): (RefSeq) mitogen-activated protein kinase 11 [K04441; EC 2.7.11.24]
- mapk14a (134087173): (RefSeq) mitogen-activated protein kinase 14A isoform X1 [K04441; EC 2.7.11.24]
- zgc:171775 (134087551): (RefSeq) STKc_p38 domain-containing protein [K04441; EC 2.7.11.24]
- mapk13 (134087742): (RefSeq) mitogen-activated protein kinase 13 [K04441; EC 2.7.11.24]
- 134092499: mitogen-activated protein kinase 14A isoform X1 [K04441; EC 2.7.11.24]
- 134094088: mitogen-activated protein kinase 12-like [K04441; EC 2.7.11.24]
- mapkapk5 (134059819): (RefSeq) MAP kinase-activated protein kinase 5 [K04442; EC 2.7.11.1]
- 134087076: MAP kinase-activated protein kinase 2-like [K04443; EC 2.7.11.1]
- mapkapk2a (134092418): (RefSeq) MAP kinase-activated protein kinase 2 [K04443; EC 2.7.11.1]
- mapkapk3 (134092830): (RefSeq) MAP kinase-activated protein kinase 3 [K04444; EC 2.7.11.1]
- rps6ka5 (134067279): (RefSeq) ribosomal protein S6 kinase alpha-5 [K04445; EC 2.7.11.1]
- nfatc1 (134072549): nuclear factor of activated T-cells, cytoplasmic 1 [K04446]
- 134082571: nuclear factor of activated T-cells, cytoplasmic 1 [K04446]
- 134070102: transcription factor AP-1 [K04448]
- june (134101153): transcription factor AP-1 [K04448]
- jun (134102124): transcription factor AP-1 [K04448]
- jund (134066893): transcription factor jun-D [K04449]
- atf2 (134078146): cyclic AMP-dependent transcription factor ATF-2 [K04450]
- 134059443: tumor protein p53 [K04451]
- tp53 (134080610): tumor protein p53 [K04451]
- ddit3 (134092771): DNA damage-inducible transcript 3 [K04452]
- mef2cb (134089600): MADS-box transcription enhancer factor 2C [K04454]
- mef2ca (134100480): MADS-box transcription enhancer factor 2C [K04454]
- hspb1 (134080035): heat shock protein beta-1 [K04455]
- akt3a (134063514): (RefSeq) RAC-gamma serine/threonine-protein kinase [K04456; EC 2.7.11.1]
- akt1 (134068169): (RefSeq) RAC-alpha serine/threonine-protein kinase [K04456; EC 2.7.11.1]
- akt3b (134090005): (RefSeq) RAC-gamma serine/threonine-protein kinase isoform X1 [K04456; EC 2.7.11.1]
- 134097312: RAC-alpha serine/threonine-protein kinase-like [K04456; EC 2.7.11.1]
- akt2 (134100151): (RefSeq) RAC-beta serine/threonine-protein kinase [K04456; EC 2.7.11.1]
- ppm1aa (134067900): protein phosphatase 1A [K04457; EC 3.1.3.16]
- ppm1nb (134079810): protein phosphatase 1A [K04457; EC 3.1.3.16]
- ppm1ab (134097284): protein phosphatase 1A [K04457; EC 3.1.3.16]
- ppm1na (134099805): protein phosphatase 1A [K04457; EC 3.1.3.16]
- ptprr (134062589): receptor-type tyrosine-protein phosphatase R [K04458; EC 3.1.3.48]
- dusp16 (134061938): dual specificity protein phosphatase [K04459; EC 3.1.3.16, 3.1.3.48]
- 134087488: dual specificity protein phosphatase [K04459; EC 3.1.3.16, 3.1.3.48]
- dusp2 (134088642): dual specificity protein phosphatase [K04459; EC 3.1.3.16, 3.1.3.48]
- dusp7 (134091965): dual specificity protein phosphatase [K04459; EC 3.1.3.16, 3.1.3.48]
- dusp5 (134092636): dual specificity protein phosphatase [K04459; EC 3.1.3.16, 3.1.3.48]
- dusp8a (134094543): dual specificity protein phosphatase [K04459; EC 3.1.3.16, 3.1.3.48]
- 134095621: dual specificity protein phosphatase [K04459; EC 3.1.3.16, 3.1.3.48]
- dusp4 (134100979): dual specificity protein phosphatase [K04459; EC 3.1.3.16, 3.1.3.48]
- ppp5c (134099034): serine/threonine-protein phosphatase 5 [K04460; EC 3.1.3.16]
- ppm1bb (134061765): protein phosphatase 1B [K04461; EC 3.1.3.16]
- ppm1ba (134063540): protein phosphatase 1B [K04461; EC 3.1.3.16]
- mecom (134099775): [histone H3]-lysine9 N-methyltransferase (ecotropic virus integration site 1 protein) [K04462; EC 2.1.1.367]
- map2k5 (134095486): (RefSeq) dual specificity mitogen-activated protein kinase kinase 5 isoform X1 [K04463; EC 2.7.12.2]
- mapk7 (134070402): (RefSeq) mitogen-activated protein kinase 7 [K04464; EC 2.7.11.24]
- nr4a1 (134092647): nuclear receptor subfamily 4 group A member 1 [K04465]
- map3k14a (134076947): (RefSeq) mitogen-activated protein kinase kinase kinase 14 [K04466; EC 2.7.11.25]
- map3k14b (134077161): mitogen-activated protein kinase kinase kinase 14 [K04466; EC 2.7.11.25]
- 134063768: inhibitor of nuclear factor kappa-B kinase subunit alpha-like [K04467; EC 2.7.11.10]
- 134064202: inhibitor of nuclear factor kappa-B kinase subunit alpha-like [K04467; EC 2.7.11.10]
- 134070103: inhibitor of nuclear factor kappa-B kinase subunit alpha-like isoform X1 [K04467; EC 2.7.11.10]
- nlk1 (134070344): (RefSeq) nemo-like kinase, type 1 [K04468; EC 2.7.11.24]
- nlk2 (134099097): (RefSeq) serine/threonine-protein kinase NLK [K04468; EC 2.7.11.24]
- nfkb2 (134063619): nuclear factor of kappa light polypeptide gene enhancer in B-cells 2 [K04469]
- 134101127: interleukin 1 beta [K04519]
- il1b (134101128): interleukin 1 beta [K04519]
- 134079797: insulin-like [K04526]
- insra (134075094): (RefSeq) insulin receptor a [K04527; EC 2.7.10.1]
- insrb (134102103): (RefSeq) insulin receptor b isoform X1 [K04527; EC 2.7.10.1]
- tgfbr1b (134065659): (RefSeq) TGF-beta receptor type-1b isoform X1 [K04674; EC 2.7.11.30]
- 134072702: TGF-beta receptor type-1-like [K04674; EC 2.7.11.30]
- 134099631: interleukin 1 receptor accessory protein [K04723]
- myd88 (134065994): myeloid differentiation primary response protein MyD88 [K04729]
- irak1 (134087702): (RefSeq) interleukin-1 receptor-associated kinase 1 [K04730; EC 2.7.11.1]
- irak4 (134093584): (RefSeq) interleukin-1 receptor-associated kinase 4 [K04733; EC 2.7.11.1]
- rela (134059395): transcription factor p65 [K04735]
- cacna1ba (134089578): voltage-dependent calcium channel N type alpha-1B [K04849]
- cacna1bb (134100718): voltage-dependent calcium channel N type alpha-1B [K04849]
- cacna1c (134061845): voltage-dependent calcium channel L type alpha-1C [K04850]
- cacna1db (134088116): voltage-dependent calcium channel L type alpha-1D [K04851]
- cacna1da (134092112): voltage-dependent calcium channel L type alpha-1D [K04851]
- cacna1fb (134086884): voltage-dependent calcium channel L type alpha-1F [K04853]
- cacna1fa (134088123): voltage-dependent calcium channel L type alpha-1F [K04853]
- cacna1g (134070081): voltage-dependent calcium channel T type alpha-1G [K04854]
- cacna1ia (134075871): voltage-dependent calcium channel T type alpha-1I [K04856]
- 134079069: voltage-dependent calcium channel T type alpha-1I [K04856]
- 134087140: voltage-dependent calcium channel L type alpha-1S [K04857]
- cacna1sa (134092942): voltage-dependent calcium channel L type alpha-1S [K04857]
- cacna2d1a (134062430): voltage-dependent calcium channel alpha-2/delta-1 [K04858]
- 134094268: voltage-dependent calcium channel alpha-2/delta-1 [K04858]
- 134092470: voltage-dependent calcium channel alpha-2/delta-2 [K04859]
- cacna2d2a (134092996): voltage-dependent calcium channel alpha-2/delta-2 [K04859]
- cacna2d3a (134088114): voltage-dependent calcium channel alpha-2/delta-3 [K04860]
- cacna2d3 (134092110): voltage-dependent calcium channel alpha-2/delta-3 [K04860]
- 134062060: voltage-dependent calcium channel alpha-2/delta-4 [K04861]
- cacna2d4b (134093678): voltage-dependent calcium channel alpha-2/delta-4 [K04861]
- cacnb1 (134076667): voltage-dependent calcium channel beta-1 [K04862]
- 134066506: voltage-dependent calcium channel beta-2 [K04863]
- cacng1b (134076147): voltage-dependent calcium channel gamma-1 [K04866]
- cacng1a (134093421): voltage-dependent calcium channel gamma-1 [K04866]
- 134075805: voltage-dependent calcium channel gamma-2 [K04867]
- cacng2a (134076082): voltage-dependent calcium channel gamma-2 [K04867]
- 134077171: voltage-dependent calcium channel gamma-3 [K04868]
- cacng4b (134076148): voltage-dependent calcium channel gamma-4 [K04869]
- cacng4a (134079777): voltage-dependent calcium channel gamma-4 [K04869]
- 134076862: voltage-dependent calcium channel gamma-5 [K04870]
- cacng5a (134079768): voltage-dependent calcium channel gamma-5 [K04870]
- cacng6a (134072641): voltage-dependent calcium channel gamma-6 [K04871]
- cacng6b (134083226): voltage-dependent calcium channel gamma-6 [K04871]
- cacng7a (134072934): voltage-dependent calcium channel gamma-7 [K04872]
- cacng7b (134082183): voltage-dependent calcium channel gamma-7 [K04872]
- cacng8a (134072880): voltage-dependent calcium channel gamma-8 [K04873]
- cacng8b (134083228): voltage-dependent calcium channel gamma-8 [K04873]
- erbb2 (134069595): (RefSeq) receptor tyrosine-protein kinase erbB-2 [K05083; EC 2.7.10.1]
- erbb3b (134087635): (RefSeq) receptor tyrosine-protein kinase erbB-3b [K05084; EC 2.7.10.1]
- erbb3a (134091865): (RefSeq) receptor tyrosine-protein kinase erbB-3a isoform X1 [K05084; EC 2.7.10.1]
- 134070949: receptor tyrosine-protein kinase erbB-4-like [K05085; EC 2.7.10.1]
- 134078119: receptor tyrosine-protein kinase erbB-4-like isoform X1 [K05085; EC 2.7.10.1]
- 134068734: insulin-like growth factor 1 receptor isoform X1 [K05087; EC 2.7.10.1]
- igf1ra (134093870): (RefSeq) insulin-like growth factor 1a receptor [K05087; EC 2.7.10.1]
- 134080394: platelet-derived growth factor receptor beta-like [K05089; EC 2.7.10.1]
- pdgfrb (134095417): (RefSeq) platelet-derived growth factor receptor beta [K05089; EC 2.7.10.1]
- csf1rb (134080393): (RefSeq) macrophage colony-stimulating factor 1 receptor 1 [K05090; EC 2.7.10.1]
- csf1ra (134095418): (RefSeq) macrophage colony-stimulating factor 1 receptor [K05090; EC 2.7.10.1]
- kitb (134065371): (RefSeq) KIT proto-oncogene, receptor tyrosine kinase b [K05091; EC 2.7.10.1]
- kita (134101895): (RefSeq) mast/stem cell growth factor receptor kita [K05091; EC 2.7.10.1]
- flt3 (134066253): (RefSeq) receptor-type tyrosine-protein kinase FLT3 isoform X1 [K05092; EC 2.7.10.1]
- fgfr2 (134064080): (RefSeq) fibroblast growth factor receptor 2 isoform X1 [K05093; EC 2.7.10.1]
- 134080443: fibroblast growth factor receptor homolog 1-like [K05093; EC 2.7.10.1]
- fgfr3 (134067233): (RefSeq) fibroblast growth factor receptor 3 isoform X1 [K05094; EC 2.7.10.1]
- fgfr4 (134080221): (RefSeq) fibroblast growth factor receptor 4 [K05095; EC 2.7.10.1]
- flt1 (134065969): (RefSeq) vascular endothelial growth factor receptor 1 [K05096; EC 2.7.10.1]
- kdrl (134068672): (RefSeq) vascular endothelial growth factor receptor kdr-like [K05096; EC 2.7.10.1]
- flt4 (134068520): (RefSeq) vascular endothelial growth factor receptor 3 isoform X1 [K05097; EC 2.7.10.1]
- kdr (134102045): (RefSeq) vascular endothelial growth factor receptor 2 isoform X1 [K05098; EC 2.7.10.1]
- met (134093525): (RefSeq) hepatocyte growth factor receptor isoform X1 [K05099; EC 2.7.10.1]
- epha2b (134087854): (RefSeq) ephrin type-A receptor 2 [K05103; EC 2.7.10.1]
- epha2a (134092731): (RefSeq) ephrin type-A receptor 2a [K05103; EC 2.7.10.1]
- tek (134100889): (RefSeq) tyrosine-protein kinase receptor Tie-2 [K05121; EC 2.7.10.1]
- ret (134063654): (RefSeq) proto-oncogene tyrosine-protein kinase receptor Ret [K05126; EC 2.7.10.1]
- vegfaa (134082490): vascular endothelial growth factor A [K05448]
- vegfab (134097885): vascular endothelial growth factor A [K05448]
- vegfd (134070955): vascular endothelial growth factor C/D [K05449]
- 134080392: vascular endothelial growth factor C/D [K05449]
- vegfc (134101139): vascular endothelial growth factor C/D [K05449]
- pdgfc (134095782): platelet derived growth factor C/D [K05450]
- pdgfd (134099525): platelet derived growth factor C/D [K05450]
- gdnfa (134071501): glial cell derived neurotrophic factor [K05452]
- gdnfb (134089445): glial cell derived neurotrophic factor [K05452]
- igf1 (134061915): insulin-like growth factor 1 [K05459]
- hgfb (134094536): hepatocyte growth factor [K05460]
- kitlgb (134062473): KIT ligand [K05461]
- kitlga (134093981): KIT ligand [K05461]
- efna2a (134064339): ephrin-A [K05462]
- efna1a (134072840): ephrin-A [K05462]
- efna3a (134072931): ephrin-A [K05462]
- efna3b (134082126): ephrin-A [K05462]
- si:dkey-246i14.3 (134083027): ephrin-A [K05462]
- efna1b (134083028): ephrin-A [K05462]
- efna5b (134089253): ephrin-A [K05462]
- efna5a (134101166): ephrin-A [K05462]
- 134102322: ephrin-A [K05462]
- angpt1 (134072886): angiopoietin 1 [K05465]
- 134083321: angiopoietin 1 [K05465]
- angpt2a (134064184): angiopoietin 2 [K05466]
- angpt2b (134072565): angiopoietin 2 [K05466]
- cdc25b (134067680): M-phase inducer phosphatase 2 [K05866; EC 3.1.3.48]
- ppp3r1a (134064130): serine/threonine-protein phosphatase 2B regulatory subunit [K06268]
- ppp3r1b (134087138): serine/threonine-protein phosphatase 2B regulatory subunit [K06268]
- ikbkb (134089120): (RefSeq) inhibitor of nuclear factor kappa-B kinase subunit beta [K07209; EC 2.7.11.10]
- ikbkg (134087314): (RefSeq) NF-kappa-B essential modulator isoform X1 [K07210]
- 134062156: GTPase KRas [K07827]
- zgc:55558 (134076683): GTPase KRas [K07827]
- kras (134094612): GTPase KRas [K07827]
- nras (134087752): GTPase NRas [K07828]
- rras (134076901): Ras-related protein R-Ras2 [K07830]
- rras2 (134095449): Ras-related protein R-Ras2 [K07830]
- 134070813: Ras-related protein M-Ras [K07831]
- mrasb (134071159): Ras-related protein M-Ras [K07831]
- rap1b (134070935): Ras-related protein Rap-1B [K07836]
- rac2 (134076594): Ras-related C3 botulinum toxin substrate 2 [K07860]
- rac3b (134070318): Ras-related C3 botulinum toxin substrate 3 [K07861]
- rac3a (134077242): Ras-related C3 botulinum toxin substrate 3 [K07861]
- rapgef2a (134060216): Rap guanine nucleotide exchange factor 2 [K08018]
- rapgef2b (134095558): Rap guanine nucleotide exchange factor 2 [K08018]
- 134080755: neurofibromin 1 [K08052]
- nf1a (134099344): neurofibromin 1 [K08052]
- rasa2 (134099113): Ras GTPase-activating protein 2 [K08053]
- tgfa (134092227): transforming growth factor, alpha [K08774]
- araf (134088948): (RefSeq) serine/threonine-protein kinase A-Raf [K08845; EC 2.7.11.1]
- rasgrf2a (134071440): Ras-specific guanine nucleotide-releasing factor 2 [K12326]
- rasgrf2b (134088785): Ras-specific guanine nucleotide-releasing factor 2 [K12326]
- 134059980: RAS guanyl-releasing protein 2 [K12361]
- rasgrp2 (134080337): RAS guanyl-releasing protein 2 [K12361]
- rasgrp3 (134063939): RAS guanyl-releasing protein 3 [K12362]
- tgfb1b (134079804): transforming growth factor beta-1 [K13375]
- 134099038: transforming growth factor beta-1 [K13375]
- tgfb5 (134068733): transforming growth factor beta-2 [K13376]
- tgfb2 (134082482): transforming growth factor beta-2 [K13376]
- tgfb3 (134067383): transforming growth factor beta-3 [K13377]
- 134097928: transforming growth factor beta-3 [K13377]
- igf2b (134093420): insulin-like growth factor 2 [K13769]
- 134095408: insulin-like growth factor 2 [K13769]
- 134080091: ribosomal protein S6 kinase alpha-4-like [K16510; EC 2.7.11.1]
- 134080094: ribosomal protein S6 kinase alpha-4-like [K16510; EC 2.7.11.1]
- pgfb (134097906): placenta growth factor [K16859]
- nfatc3b (134093577): nuclear factor of activated T-cells, cytoplasmic 3 [K17333]
- nfatc3a (134095358): nuclear factor of activated T-cells, cytoplasmic 3 [K17333]
- pdgfba (134095056): platelet-derived growth factor subunit B [K17386]
- map3k21 (134063618): (RefSeq) mitogen-activated protein kinase kinase kinase 21 isoform X1 [K17534; EC 2.7.11.25]
- dusp3a (134070494): dual specificity protein phosphatase 3 [K17614; EC 3.1.3.16, 3.1.3.48]
- 134076065: dual specificity protein phosphatase 3 [K17614; EC 3.1.3.16, 3.1.3.48]
- ptpn5 (134095622): tyrosine-protein phosphatase non-receptor type 5 [K18018; EC 3.1.3.48]
- fgf1a (134068688): fibroblast growth factor 1 [K18496]
- 134079605: fibroblast growth factor 1 [K18496]
- fgf2 (134068719): fibroblast growth factor 2 [K18497]
- 134077170: protein kinase C beta type isoform X1 [K19662; EC 2.7.11.13]
- 134080754: protein kinase C beta type-like isoform X1 [K19662; EC 2.7.11.13]
- prkcg (134083461): (RefSeq) LOW QUALITY PROTEIN: protein kinase C alpha type [K19663; EC 2.7.11.13]
- dusp10 (134098014): dual specificity protein phosphatase 10 [K20216; EC 3.1.3.16, 3.1.3.48]
- dusp1 (134068755): dual specificity protein phosphatase 1 [K21278; EC 3.1.3.16, 3.1.3.48]
- fgf21 (134075872): fibroblast growth factor 21 [K22429]
- fgf19 (134096142): fibroblast growth factor 19 [K22603]
- 134101596: neurturin [K25414]
- nrtn (134102427): neurturin [K25414]
- 134102156: artemin [K25415]
- 134079237: persephin [K25416]

This pathway is MAPK signaling pathway - Sardina pilchardus (sardine).
KEGG pathway spil04010
Class: Environmental Information Processing > Signal transduction
